# Predicted complex CYP27C1-MTFMT-RAMP2-SLC25A42
Organism: Homo sapiens
Complex Portal accession: CPX-19912

Components:
- RAMP2 (Receptor activity-modifying protein 2, UniProt O60895)
- CYP27C1 (Cytochrome P450 27C1, UniProt Q4G0S4)
- SLC25A42 (Mitochondrial coenzyme A transporter SLC25A42, UniProt Q86VD7)
- MTFMT (Methionyl-tRNA formyltransferase, mitochondrial, UniProt Q96DP5)

hu.MAP: huMAP3_13183.1
Evidence: machine learning method evidence used in automatic assertion (ECO:0008004)